# RNA processing > pre-mRNA splicing > U1/U2/U4/U5-associated Sm accessory ribonucleoprotein complex > component Sm-D3

Organism: Acer truncatum
Source: MapMan bin assignment (PLAZA 5.0)

Genes assigned to this bin (1):
- Atru.chr13.140

Identifier: 16.2.2.4
Parent bin: RNA processing > pre-mRNA splicing > U1/U2/U4/U5-associated Sm accessory ribonucleoprotein complex
